Pentose phosphate pathway in Ferrithrix thermotolerans DSM 19514

Class: Carbohydrate degradation. Proteins placed by automatic annotation (unreviewed entries).

Sub-pathway: D-glyceraldehyde 3-phosphate and beta-D-fructose 6-phosphate from D-ribose 5-phosphate and D-xylulose 5-phosphate (non-oxidative stage)
Step 2 of 3: transaldolase (EC 2.2.1.2). Genes: tal (SAMN02745225_01939, A0A1M4X9L5)
  D-sedoheptulose 7-phosphate + D-glyceraldehyde 3-phosphate = D-erythrose 4-phosphate + beta-D-fructose 6-phosphate [RHEA:17053]

Sub-pathway: D-ribulose 5-phosphate from D-glucose 6-phosphate (oxidative stage)
Step 1 of 3: glucose-6-phosphate dehydrogenase (NADP(+)) (EC 1.1.1.49); glucose-6-phosphate dehydrogenase [NAD(P)(+)] (EC 1.1.1.363). Genes: zwf (SAMN02745225_01818, A0A1M4WXB7), zwf (SAMN02745225_02150, A0A1M4XV00)
  D-glucose 6-phosphate + NADP(+) = 6-phospho-D-glucono-1,5-lactone + NADPH + H(+) [RHEA:15841]
